Anaplerotic Reactions in Nitrosospira briensis C 128
Subsystem of EMBL GEMs Nitrosospira briensis C 128, a genome-scale metabolic model of Nitrosospira briensis C 128. It holds 3 reactions and 5 genes.
The model file names no subsystems; reactions are grouped by the subsystem or pathway that their identifiers have in BiGG, VMH, KEGG or MetaCyc, so a group may be only a fragment of its pathway.

- H2O + Diphosphate => H+ + 2 Phosphate in the cytosol. Inorganic diphosphatase (EC 3.6.1.1), encoded by WP_025040476.1 or WP_025041078.1 or WP_025041802.1 or WP_051536687.1.
- H2O + Inorganic triphosphate => H+ + Phosphate + Diphosphate in the cytosol. Inorganic triphosphatase (EC 3.6.1.25), encoded by WP_025040476.1.
- CO2 + H2O + Phosphoenolpyruvate => H+ + Oxaloacetate + Phosphate in the cytosol. Phosphoenolpyruvate carboxylase (EC 4.1.1.31), encoded by WP_025041797.1.